One subsystem of EMBL GEMs Ulvibacter litoralis DSM 16195, a genome-scale metabolic model of Ulvibacter litoralis DSM 16195: 87 reactions and 24 genes.
The model file names no subsystems; reactions are grouped by the subsystem or pathway that their identifiers have in BiGG, VMH, KEGG or MetaCyc, so a group may be only a fragment of its pathway.

1. 1,2 diacylglycerol transport via flipping (periplasm to cytoplasm, n-C12:0)
   1,2-Diacyl-sn-glycerol (didodecanoyl, n-C12:0) [periplasm] → 1,2-Diacyl-sn-glycerol (didodecanoyl, n-C12:0) [cytosol]

2. 1,2 diacylglycerol transport via flipping (periplasm to cytoplasm, n-C14:0)
   1,2-Diacyl-sn-glycerol (ditetradecanoyl, n-C14:0) [periplasm] → 1,2-Diacyl-sn-glycerol (ditetradecanoyl, n-C14:0) [cytosol]

3. 1,2 diacylglycerol transport via flipping (periplasm to cytoplasm, n-C14:1)
   1,2-Diacyl-sn-glycerol (ditetradec-7-enoyl, n-C14:1) [periplasm] → 1,2-Diacyl-sn-glycerol (ditetradec-7-enoyl, n-C14:1) [cytosol]

4. 1,2 diacylglycerol transport via flipping (periplasm to cytoplasm, n-C16:0)
   1,2-Diacyl-sn-glycerol (dihexadecanoyl, n-C16:0) [periplasm] → 1,2-Diacyl-sn-glycerol (dihexadecanoyl, n-C16:0) [cytosol]

5. 1,2 diacylglycerol transport via flipping (periplasm to cytoplasm, n-C16:1)
   1,2-Diacyl-sn-glycerol (dihexadec-9-enoyl, n-C16:1) [periplasm] → 1,2-Diacyl-sn-glycerol (dihexadec-9-enoyl, n-C16:1) [cytosol]

6. 1,2 diacylglycerol transport via flipping (periplasm to cytoplasm, n-C18:0)
   1,2-Diacyl-sn-glycerol (dioctadecanoyl, n-C18:0) [periplasm] → 1,2-Diacyl-sn-glycerol (dioctadecanoyl, n-C18:0) [cytosol]

7. 2-Acyl-sn-glycero-3-phosphoethanolamine (n-C12:0) transporter via facilitated diffusion (periplasm)
   2-Acyl-sn-glycero-3-phosphoethanolamine (n-C12:0) [periplasm] → 2-Acyl-sn-glycero-3-phosphoethanolamine (n-C12:0) [cytosol]

8. 2-Acyl-sn-glycero-3-phosphoethanolamine (n-C14:0) transporter via facilitated diffusion (periplasm)
   2-Acyl-sn-glycero-3-phosphoethanolamine (n-C14:0) [periplasm] → 2-Acyl-sn-glycero-3-phosphoethanolamine (n-C14:0) [cytosol]

9. 2-Acyl-sn-glycero-3-phosphoethanolamine (n-C18:0) transporter via facilitated diffusion (periplasm)
   2-Acyl-sn-glycero-3-phosphoethanolamine (n-C18:0) [periplasm] → 2-Acyl-sn-glycero-3-phosphoethanolamine (n-C18:0) [cytosol]

10. 2-Acyl-sn-glycero-3-phosphoglycerol (n-C14:1) transporter via facilitated diffusion (periplasm)
   2-Acyl-sn-glycero-3-phosphoglycerol (n-C14:1) [periplasm] → 2-Acyl-sn-glycero-3-phosphoglycerol (n-C14:1) [cytosol]

11. H+/Isovalerate symport (periplasm)
   H+ [periplasm] + 3-Methylbutanoic acid [periplasm] → H+ [cytosol] + 3-Methylbutanoic acid [cytosol]
   Genes: WP_093142409.1

12. Na+/Isovalerate symport (periplasm)
   Sodium [periplasm] + 3-Methylbutanoic acid [periplasm] → Sodium [cytosol] + 3-Methylbutanoic acid [cytosol]
   Genes: WP_093142409.1

13. Acetate reversible transport via proton symport (periplasm)
   Acetate [periplasm] + H+ [periplasm] ⇌ Acetate [cytosol] + H+ [cytosol]
   Genes: WP_093142409.1

14. Na+/Acetate symport (periplasm)
   Acetate [periplasm] + Sodium [periplasm] ⇌ Acetate [cytosol] + Sodium [cytosol]
   Genes: WP_093142409.1

15. D-alanyl-D-alanine (DalaDala) transport via ABC system (periplasm)
   ATP [cytosol] + H2O [cytosol] + D-Alanyl-D-alanine [periplasm] → ADP [cytosol] + D-Alanyl-D-alanine [cytosol] + H+ [cytosol] + Phosphate [cytosol]

16. Arsenite transporter via sodium antiport (periplasm)
   Arsenite [cytosol] + Sodium [periplasm] → Sodium [cytosol] + Arsenite [periplasm]
   Genes: WP_093143414.1

17. L-aspartate transport in via proton symport (periplasm)
   L-Aspartate [periplasm] + H+ [periplasm] → L-Aspartate [cytosol] + H+ [cytosol]
   Genes: WP_093143529.1

18. Butyrate transport via proton symport, reversible (periplasm)
   Butyrate (n-C4:0) [periplasm] + H+ [periplasm] ⇌ Butyrate (n-C4:0) [cytosol] + H+ [cytosol]
   Genes: WP_093142409.1

19. Butyrate transport via sodium symport (periplasm)
   Butyrate (n-C4:0) [periplasm] + Sodium [periplasm] → Butyrate (n-C4:0) [cytosol] + Sodium [cytosol]
   Genes: WP_093142409.1

20. CO2 transporter via diffusion (periplasm)
   CO2 [periplasm] ⇌ CO2 [cytosol]
   Genes: none (spontaneous)

21. L-cysteine export via facilitated transport
   L-Cysteine [cytosol] → L-Cysteine [periplasm]
   Genes: WP_093143164.1

22. D-alanine transport in via proton symport (periplasm)
   D-Alanine [periplasm] + H+ [periplasm] → D-Alanine [cytosol] + H+ [cytosol]

23. Ethanol reversible transport via diffusion (periplasm)
   Ethanol [periplasm] ⇌ Ethanol [cytosol]
   Genes: none (spontaneous)

24. Fatty-acid--CoA ligase (isobutanoate transport via vectoral Co-A coupling)
   ATP [cytosol] + Coenzyme A [cytosol] + H+ [periplasm] + Isobutyrate [periplasm] → AMP [cytosol] + H+ [cytosol] + Diphosphate [cytosol] + Isobutyryl-CoA [cytosol]

25. Iron (II) transport via ABC system (GTP) (periplasm)
   GTP [cytosol] + H2O [cytosol] + Fe2+ [periplasm] → Fe2+ [cytosol] + GDP [cytosol] + H+ [cytosol] + Phosphate [cytosol]
   Genes: WP_093139554.1

26. Iron (III) transport via ABC system (GTP) (periplasm)
   GTP [cytosol] + H2O [cytosol] + Fe3+ [periplasm] → Fe3+ [cytosol] + GDP [cytosol] + H+ [cytosol] + Phosphate [cytosol]
   Genes: WP_093139554.1

27. Enterochelin transport (secretion)
   Enterochelin [cytosol] + H+ [periplasm] → H+ [cytosol] + Enterochelin [periplasm]
   Genes: WP_093143126.1

28. Sn-glycerol-3-phosphocholine transport via ABC system (periplasm)
   ATP [cytosol] + H2O [cytosol] + Sn-Glycero-3-phosphocholine [periplasm] → ADP [cytosol] + Sn-Glycero-3-phosphocholine [cytosol] + H+ [cytosol] + Phosphate [cytosol]

29. D-galacturonate transport via proton symport, reversible (periplasm)
   D-Galacturonate [periplasm] + H+ [periplasm] ⇌ D-Galacturonate [cytosol] + H+ [cytosol]
   Genes: WP_093142274.1

30. D-glucuronate transport via proton symport, reversible (periplasm)
   D-Glucuronate [periplasm] + H+ [periplasm] ⇌ D-Glucuronate [cytosol] + H+ [cytosol]
   Genes: WP_093142274.1

31. L-glutamate transport via proton symport, reversible (periplasm)
   L-Glutamate [periplasm] + H+ [periplasm] ⇌ L-Glutamate [cytosol] + H+ [cytosol]
   Genes: WP_093143529.1

32. Sn-Glycerol 3-phosphate transport via ABC system (periplasm), EC 3.6.3.20
   ATP [cytosol] + H2O [cytosol] + Glycerol 3-phosphate [periplasm] → ADP [cytosol] + Glycerol 3-phosphate [cytosol] + H+ [cytosol] + Phosphate [cytosol]

33. Glycerol transport via channel (periplasm)
   Glycerol [cytosol] ⇌ Glycerol [periplasm]
   Genes: none (spontaneous)

34. Bicarbonate transport (Na/HCO3 cotransport periplasme)
   Sodium [periplasm] + Bicarbonate [periplasm] → Bicarbonate [cytosol] + Sodium [cytosol]
   Genes: WP_093141229.1

35. H2O transport via diffusion (periplasm)
   H2O [periplasm] ⇌ H2O [cytosol]
   Genes: WP_093142012.1 (can also be spontaneous)

36. Hypoxanthine transport (periplasm)
   Hypoxanthine [periplasm] ⇌ Hypoxanthine [cytosol]

37. L-isoleucine reversible transport via proton symport (periplasm)
   H+ [periplasm] + L-Isoleucine [periplasm] ⇌ H+ [cytosol] + L-Isoleucine [cytosol]
   Genes: WP_093140372.1

38. KDO(2)-lipid IV A transport via ABC system (periplasm)
   ATP [cytosol] + H2O [cytosol] + KDO(2)-lipid IV(A) [cytosol] → ADP [cytosol] + H+ [cytosol] + Phosphate [cytosol] + KDO(2)-lipid IV(A) [periplasm]
   Genes: WP_093142599.1 or WP_093144296.1

39. L-alanyl-L-glutamate transport in via proton symport (periplasm)
   L-alanine-L-glutamate [periplasm] + H+ [periplasm] → L-alanine-L-glutamate [cytosol] + H+ [cytosol]
   Genes: WP_093144230.1

40. L-leucine reversible transport via proton symport (periplasm)
   H+ [periplasm] + L-Leucine [periplasm] ⇌ H+ [cytosol] + L-Leucine [cytosol]
   Genes: WP_093140372.1

41. L-lysine transport out via proton antiport (cytoplasm to periplasm)
   L-Lysine [cytosol] + H+ [periplasm] → H+ [cytosol] + L-Lysine [periplasm]
   Genes: WP_093144541.1

42. Methanol reversible transport via diffusion (periplasm)
   Methanol [periplasm] ⇌ Methanol [cytosol]
   Genes: none (spontaneous)

43. NMN permease (periplasm)
   NMN [periplasm] → NMN [cytosol]
   Genes: WP_093140199.1

44. Phosphatidate transport via ABC system (n-C12:0, periplasm)
   ATP [cytosol] + H2O [cytosol] + 1,2-didodecanoyl-sn-glycerol 3-phosphate [cytosol] → ADP [cytosol] + H+ [cytosol] + Phosphate [cytosol] + 1,2-didodecanoyl-sn-glycerol 3-phosphate [periplasm]
   Genes: WP_093142599.1 or WP_093144296.1

45. Phosphatidate transport via ABC system (n-C14:0, periplasm)
   ATP [cytosol] + H2O [cytosol] + 1,2-ditetradecanoyl-sn-glycerol 3-phosphate [cytosol] → ADP [cytosol] + H+ [cytosol] + Phosphate [cytosol] + 1,2-ditetradecanoyl-sn-glycerol 3-phosphate [periplasm]
   Genes: WP_093142599.1 or WP_093144296.1

46. Phosphatidate transport via ABC system (n-C14:1, periplasm)
   ATP [cytosol] + H2O [cytosol] + 1,2-ditetradec-7-enoyl-sn-glycerol 3-phosphate [cytosol] → ADP [cytosol] + H+ [cytosol] + Phosphate [cytosol] + 1,2-ditetradec-7-enoyl-sn-glycerol 3-phosphate [periplasm]
   Genes: WP_093142599.1 or WP_093144296.1

47. Phosphatidate transport via ABC system (n-C16:0, periplasm)
   ATP [cytosol] + H2O [cytosol] + 1,2-dihexadecanoyl-sn-glycerol 3-phosphate [cytosol] → ADP [cytosol] + H+ [cytosol] + Phosphate [cytosol] + 1,2-dihexadecanoyl-sn-glycerol 3-phosphate [periplasm]
   Genes: WP_093142599.1 or WP_093144296.1

48. Phosphatidate transport via ABC system (n-C16:1, periplasm)
   ATP [cytosol] + H2O [cytosol] + 1,2-dihexadec-9-enoyl-sn-glycerol 3-phosphate [cytosol] → ADP [cytosol] + H+ [cytosol] + Phosphate [cytosol] + 1,2-dihexadec-9-enoyl-sn-glycerol 3-phosphate [periplasm]
   Genes: WP_093142599.1 or WP_093144296.1

49. Phosphatidate transport via ABC system (n-C18:0, periplasm)
   ATP [cytosol] + H2O [cytosol] + 1,2-dioctadecanoyl-sn-glycerol 3-phosphate [cytosol] → ADP [cytosol] + H+ [cytosol] + Phosphate [cytosol] + 1,2-dioctadecanoyl-sn-glycerol 3-phosphate [periplasm]
   Genes: WP_093142599.1 or WP_093144296.1

50. Phosphatidate transport via ABC system (n-C18:1, periplasm)
   ATP [cytosol] + H2O [cytosol] + 1,2-dioctadec-11-enoyl-sn-glycerol 3-phosphate [cytosol] → ADP [cytosol] + H+ [cytosol] + Phosphate [cytosol] + 1,2-dioctadec-11-enoyl-sn-glycerol 3-phosphate [periplasm]
   Genes: WP_093142599.1 or WP_093144296.1

51. Phosphatidylethanolamine transport via ABC system (n-C12:0, periplasm)
   ATP [cytosol] + H2O [cytosol] + Phosphatidylethanolamine (didodecanoyl, n-C12:0) [cytosol] → ADP [cytosol] + H+ [cytosol] + Phosphate [cytosol] + Phosphatidylethanolamine (didodecanoyl, n-C12:0) [periplasm]
   Genes: WP_093142599.1 or WP_093143100.1 or WP_093144296.1

52. Phosphatidylethanolamine transport via ABC system (n-C14:0, periplasm)
   ATP [cytosol] + H2O [cytosol] + Phosphatidylethanolamine (ditetradecanoyl, n-C14:0) [cytosol] → ADP [cytosol] + H+ [cytosol] + Phosphate [cytosol] + Phosphatidylethanolamine (ditetradecanoyl, n-C14:0) [periplasm]
   Genes: WP_093142599.1 or WP_093144296.1

53. Phosphatidylethanolamine transport via ABC system (n-C14:1, periplasm)
   ATP [cytosol] + H2O [cytosol] + Phosphatidylethanolamine (ditetradec-7-enoyl, n-C14:1) [cytosol] → ADP [cytosol] + H+ [cytosol] + Phosphate [cytosol] + Phosphatidylethanolamine (ditetradec-7-enoyl, n-C14:1) [periplasm]
   Genes: WP_093142599.1 or WP_093144296.1

54. Phosphatidylethanolamine transport via ABC system (n-C16:0, periplasm)
   ATP [cytosol] + H2O [cytosol] + Phosphatidylethanolamine (dihexadecanoyl, n-C16:0) [cytosol] → ADP [cytosol] + H+ [cytosol] + Phosphate [cytosol] + Phosphatidylethanolamine (dihexadecanoyl, n-C16:0) [periplasm]
   Genes: WP_093142599.1 or WP_093143100.1 or WP_093144296.1

55. Phosphatidylethanolamine transport via ABC system (n-C18:0, periplasm)
   ATP [cytosol] + H2O [cytosol] + Phosphatidylethanolamine (dioctadecanoyl, n-C18:0) [cytosol] → ADP [cytosol] + H+ [cytosol] + Phosphate [cytosol] + Phosphatidylethanolamine (dioctadecanoyl, n-C18:0) [periplasm]
   Genes: WP_093142599.1 or WP_093143100.1 or WP_093144296.1

56. Phosphatidylethanolamine transport via ABC system (n-C18:1, periplasm)
   ATP [cytosol] + H2O [cytosol] + Phosphatidylethanolamine (dioctadec-11-enoyl, n-C18:1) [cytosol] → ADP [cytosol] + H+ [cytosol] + Phosphate [cytosol] + Phosphatidylethanolamine (dioctadec-11-enoyl, n-C18:1) [periplasm]
   Genes: WP_093142599.1 or WP_093143100.1 or WP_093144296.1

57. Phosphatidylglycerol transport via ABC system (n-C12:0, periplasm)
   ATP [cytosol] + H2O [cytosol] + Phosphatidylglycerol (didodecanoyl, n-C12:0) [cytosol] → ADP [cytosol] + H+ [cytosol] + Phosphate [cytosol] + Phosphatidylglycerol (didodecanoyl, n-C12:0) [periplasm]
   Genes: WP_093142599.1 or WP_093144296.1

58. Phosphatidylglycerol transport via ABC system (n-C14:0, periplasm)
   ATP [cytosol] + H2O [cytosol] + Phosphatidylglycerol (ditetradecanoyl, n-C14:0) [cytosol] → ADP [cytosol] + H+ [cytosol] + Phosphate [cytosol] + Phosphatidylglycerol (ditetradecanoyl, n-C14:0) [periplasm]
   Genes: WP_093142599.1 or WP_093144296.1

59. Phosphatidylglycerol transport via ABC system (n-C14:1, periplasm)
   ATP [cytosol] + H2O [cytosol] + Phosphatidylglycerol (ditetradec-7-enoyl, n-C14:1) [cytosol] → ADP [cytosol] + H+ [cytosol] + Phosphate [cytosol] + Phosphatidylglycerol (ditetradec-7-enoyl, n-C14:1) [periplasm]
   Genes: WP_093142599.1 or WP_093144296.1

60. Phosphatidylglycerol transport via ABC system (n-C16:0, periplasm)
   ATP [cytosol] + H2O [cytosol] + Phosphatidylglycerol (dihexadecanoyl, n-C16:0) [cytosol] → ADP [cytosol] + H+ [cytosol] + Phosphate [cytosol] + Phosphatidylglycerol (dihexadecanoyl, n-C16:0) [periplasm]
   Genes: WP_093142599.1 or WP_093144296.1

61. Phosphatidylglycerol transport via ABC system (n-C16:1, periplasm)
   ATP [cytosol] + H2O [cytosol] + Phosphatidylglycerol (dihexadec-9-enoyl, n-C16:1) [cytosol] → ADP [cytosol] + H+ [cytosol] + Phosphate [cytosol] + Phosphatidylglycerol (dihexadec-9-enoyl, n-C16:1) [periplasm]
   Genes: WP_093142599.1 or WP_093144296.1

62. Phosphatidylglycerol transport via ABC system (n-C18:0, periplasm)
   ATP [cytosol] + H2O [cytosol] + Phosphatidylglycerol (dioctadecanoyl, n-C18:0) [cytosol] → ADP [cytosol] + H+ [cytosol] + Phosphate [cytosol] + Phosphatidylglycerol (dioctadecanoyl, n-C18:0) [periplasm]
   Genes: WP_093142599.1 or WP_093144296.1

63. Phosphatidylglycerol transport via ABC system (n-C18:1, periplasm)
   ATP [cytosol] + H2O [cytosol] + Phosphatidylglycerol (dioctadec-11-enoyl, n-C18:1) [cytosol] → ADP [cytosol] + H+ [cytosol] + Phosphate [cytosol] + Phosphatidylglycerol (dioctadec-11-enoyl, n-C18:1) [periplasm]
   Genes: WP_093142599.1 or WP_093144296.1

64. Phosphatidylglycerophosphate transport via ABC system (n-C14:1, periplasm)
   ATP [cytosol] + H2O [cytosol] + Phosphatidylglycerophosphate (ditetradec-7-enoyl, n-C14:1) [cytosol] → ADP [cytosol] + H+ [cytosol] + Phosphate [cytosol] + Phosphatidylglycerophosphate (ditetradec-7-enoyl, n-C14:1) [periplasm]
   Genes: WP_093142599.1 or WP_093144296.1

65. Phosphatidylglycerophosphate transport via ABC system (n-C18:1, periplasm)
   ATP [cytosol] + H2O [cytosol] + Phosphatidylglycerophosphate (dioctadec-11-enoyl, n-C18:1) [cytosol] → ADP [cytosol] + H+ [cytosol] + Phosphate [cytosol] + Phosphatidylglycerophosphate (dioctadec-11-enoyl, n-C18:1) [periplasm]
   Genes: WP_093142599.1 or WP_093143100.1 or WP_093144296.1

66. Inorganic diphosphatase (one proton translocation) (periplasm), EC 3.6.1.1
   H2O [cytosol] + Diphosphate [cytosol] → 2 Phosphate [cytosol] + H+ [periplasm]
   Genes: WP_093144014.1

67. H+/Propionate symporter (periplasm)
   H+ [periplasm] + Propionate (n-C3:0) [periplasm] → H+ [cytosol] + Propionate (n-C3:0) [cytosol]
   Genes: WP_093142409.1

68. Na+/Propionate symporter (periplasm)
   Sodium [periplasm] + Propionate (n-C3:0) [periplasm] → Sodium [cytosol] + Propionate (n-C3:0) [cytosol]
   Genes: WP_093142409.1

69. L-Prolinylglycine (Pro-Gly) transport via ABC system (periplasm)
   ATP [cytosol] + H2O [cytosol] + L-Prolinylglycine [periplasm] → ADP [cytosol] + H+ [cytosol] + Phosphate [cytosol] + L-Prolinylglycine [cytosol]

70. Pyruvate reversible transport via proton symport (periplasm)
   H+ [periplasm] + Pyruvate [periplasm] ⇌ H+ [cytosol] + Pyruvate [cytosol]
   Genes: WP_093142409.1

71. Pyruvate transport via sodium symport
   Sodium [periplasm] + Pyruvate [periplasm] → Sodium [cytosol] + Pyruvate [cytosol]
   Genes: WP_093142409.1

72. D-ribose transport via ABC system (periplasm), EC 3.6.3.17
   ATP [cytosol] + H2O [cytosol] + D-Ribose [periplasm] → ADP [cytosol] + H+ [cytosol] + Phosphate [cytosol] + D-Ribose [cytosol]
   Genes: WP_093143331.1

73. Taurine transport via ABC system (periplasm), EC 3.6.3.36
   ATP [cytosol] + H2O [cytosol] + Taurine [periplasm] → ADP [cytosol] + H+ [cytosol] + Phosphate [cytosol] + Taurine [cytosol]

74. Toluene transport via diffusion
   Toluene [periplasm] ⇌ Toluene [cytosol]

75. L-valine reversible transport via proton symport (periplasm)
   H+ [periplasm] + L-Valine [periplasm] ⇌ H+ [cytosol] + L-Valine [cytosol]
   Genes: WP_093140372.1

76. L-arabinose transport via proton symport (periplasm)
   L-Arabinose [periplasm] + H+ [periplasm] ⇌ L-Arabinose [cytosol] + H+ [cytosol]

77. L-arabinose transport via proton antiport (periplasm)
   L-Arabinose [cytosol] + H+ [periplasm] → H+ [cytosol] + L-Arabinose [periplasm]
   Genes: WP_093143441.1

78. Arsenate reversible transport via symport (periplasm)
   H+ [periplasm] + Arsenate [periplasm] ⇌ Arsenate [cytosol] + H+ [cytosol]

79. Arsenate transporter via sodium antiport (periplasm)
   Arsenate [cytosol] + Sodium [periplasm] → Sodium [cytosol] + Arsenate [periplasm]
   Genes: WP_093143414.1

80. D-arabinose transport via proton symport (periplasm)
   H+ [periplasm] + D Arabinose [periplasm] → H+ [cytosol] + D Arabinose [cytosol]

81. D-arabinose transport via proton antiport (periplasm)
   H+ [periplasm] + D Arabinose [cytosol] → H+ [cytosol] + D Arabinose [periplasm]
   Genes: WP_093143441.1 or WP_093144688.1

82. Indole transport via proton symport, irreversible (periplasm)
   H+ [cytosol] + Indole [cytosol] → H+ [periplasm] + Indole [periplasm]
   Genes: WP_093141149.1 or WP_093141496.1 or (WP_093141146.1 and WP_093141496.1) or (WP_093141146.1 and WP_093141496.1 and WP_093143215.1)

83. Indole transport via proton symport, reversible (periplasm)
   H+ [periplasm] + Indole [periplasm] ⇌ H+ [cytosol] + Indole [cytosol]

84. Lactose transport via proton aniport (periplasm)
   Lactose [cytosol] + H+ [periplasm] → H+ [cytosol] + Lactose [periplasm]
   Genes: WP_093143441.1

85. Lactose transport via proton symport (periplasm)
   H+ [periplasm] + Lactose [periplasm] ⇌ H+ [cytosol] + Lactose [cytosol]

86. Melibiose transport in via symport (periplasm)
   H+ [periplasm] + Melibiose [periplasm] → H+ [cytosol] + Melibiose [cytosol]

87. Melibiose transport in via antiport (periplasm)
   Melibiose [cytosol] + H+ [periplasm] → H+ [cytosol] + Melibiose [periplasm]
   Genes: WP_093143441.1

Genes: WP_093142409.1, WP_093143441.1, WP_093143414.1, WP_093143529.1, WP_093143164.1, WP_093144688.1, WP_093139554.1, WP_093143126.1, WP_093142274.1, WP_093141229.1, WP_093142012.1, WP_093140372.1, WP_093141149.1, WP_093141496.1, WP_093141146.1, WP_093143215.1, WP_093142599.1, WP_093144296.1, WP_093144230.1, WP_093144541.1, WP_093140199.1, WP_093143100.1, WP_093144014.1, WP_093143331.1

Subsystem: Transport, Inner Membrane